GAGE2B
Organism: Homo sapiens
Evidence: text mining, prediction, high-throughput screens or automatic expansion of pathway diagrams; not curated as such by hand
Identifier: Q13066
Protein name: G antigen 2B/2C

Text-mined or predicted regulation:
Transcription factors without a cited paper, each regulates transcription of GAGE2B: EP300, FOSL2, FOXA1, FOXA2, GATA2, HDAC2, HEY1, HNF4A, HNF4G, JUND, RXRA, SP1, TAL1, TCF4, USF1 [ENCODE-distal]